# Vesicle trafficking > post-Golgi trafficking > target membrane fusion > membrane fusion complexes > non-SNARE-type phytolongin

Organism: Punica granatum
Source: MapMan bin assignment (PLAZA 5.0)

Genes assigned to this bin (3):
- PGR031G0617
- PGR044G1240
- PGR142G3961

Identifier: 22.3.5.1.6
Parent bin: Vesicle trafficking > post-Golgi trafficking > target membrane fusion > membrane fusion complexes
